Lysine biosynthesis in Bacteroides thetaiotaomicron VPI-5482

Genome GCF_000011065.1 (Bacteroidota); 8 of 12 orthologous groups present.

- MetL1, Aspartate kinase (COG0527; EC 2.7.2.4): BT_RS06960 (WP_008764912.1, 439 aa), BT_RS09650 (WP_011108043.1, 436 aa), BT_RS12145 (WP_011108282.1, 811 aa)
- Asd, Aspartate-semialdehyde dehydrogenase (COG0136; EC 1.2.1.11): BT_RS18345 (WP_008762581.1, 335 aa)
- DapA, 4-hydroxy-tetrahydrodipicolinate synthase (COG0329; EC 4.3.3.7): BT_RS04485 (WP_008761561.1, 297 aa), BT_RS14270 (WP_008761948.1, 309 aa)
- DapB, 4-hydroxy-tetrahydrodipicolinate reductase (COG0289; EC 1.17.1.8): BT_RS16810 (WP_008762922.1, 254 aa)
- DapF, Diaminopimelate epimerase (COG0253; EC 5.1.1.7): BT_RS02685 (WP_008765061.1, 267 aa)
- LysA, Diaminopimelate decarboxylase (COG0019; EC 4.1.1.20): BT_RS03340 (WP_011107393.1, 379 aa), BT_RS06955 (WP_008762402.1, 386 aa)
- LysX, LysW-2-aminoadipate ligase (COG0189; EC 6.3.2.43): BT_RS07465 (WP_008764821.1, 488 aa)
- Saccharopine reductase, EC 1.5.1.10 (COG1748): BT_RS23245 (WP_008764762.1, 397 aa)
Not found in this genome: DapD (COG2171), AbgB (COG1473), ARO8 (COG1167), Lys2b (COG3320)
